Glycerolipid metabolism in Amycolatopsis methanolica 239
Subsystem of EMBL GEMs Amycolatopsis methanolica 239, a genome-scale metabolic model of Amycolatopsis methanolica 239. It holds 4 reactions and 8 genes.
The model file names no subsystems; reactions are grouped by the subsystem or pathway that their identifiers have in BiGG, VMH, KEGG or MetaCyc, so a group may be only a fragment of its pathway.

1. Alcohol dehydrogenase  glycerol  NADP, EC 1.1.1.72
   D-Glyceraldehyde + H+ + Nicotinamide adenine dinucleotide phosphate - reduced → Glycerol + Nicotinamide adenine dinucleotide phosphate  (cytosol)
   Genes: WP_017982862.1

2. Glycerol dehydratase, EC 4.2.1.30
   Glycerol → H2O + 3-Hydroxypropanal  (cytosol)
   Genes: WP_017984843.1 and WP_017984844.1 and WP_017984845.1

3. Dihydroxyacetone kinase, EC 2.7.1.29
   ATP + Dihydroxyacetone → ADP + Dihydroxyacetone phosphate + H+  (cytosol)
   Genes: WP_017981700.1 or WP_026153577.1

4. D-Glyceraldehyde dehydrogenase, EC 1.2.1.3
   D-Glyceraldehyde + H2O + Nicotinamide adenine dinucleotide → (R)-Glycerate + 2 H+ + Nicotinamide adenine dinucleotide - reduced  (cytosol)
   Genes: WP_017981326.1 or WP_017984509.1

Genes: WP_017982862.1, WP_017981700.1, WP_026153577.1, WP_017981326.1, WP_017984509.1, WP_017984843.1, WP_017984844.1, WP_017984845.1